MapMan bin: Cell division > cell cycle organisation > cell cycle control > CYCLIN regulatory protein activities > regulatory protein (CYCH)
Species: Beta vulgaris subsp. vulgaris
Database: MapMan bin assignment (MapMan store resource 534)
Identifier: 13.2.1.1.5
Parent bin: Cell division > cell cycle organisation > cell cycle control > CYCLIN regulatory protein activities

Genes assigned to this bin (1):
- bv4_081110_sjor
